# Solute transport > primary active transport > P-type ATPase superfamily > P2 family

Organism: Panicum hallii
Source: MapMan bin assignment (PLAZA 5.0)

Solute transport > primary active transport > P-type ATPase superfamily > P2 family > P2A-type calcium cation-transporting ATPase (ECA) (3):
- Pahal.3G098000
- Pahal.9G101800
- Pahal.9G509200

Solute transport > primary active transport > P-type ATPase superfamily > P2 family > P2B-type calcium cation-transporting ATPase (ACA) (14):
- Pahal.1G056300
- Pahal.2G319400
- Pahal.3G021300
- Pahal.3G229600
- Pahal.3G479600
- Pahal.5G024800
- Pahal.6G254800
- Pahal.6G270300
- Pahal.7G281700
- Pahal.8G024000
- Pahal.9G165900
- Pahal.9G248600
- Pahal.9G563100
- Pahal.9G580401

Identifier: 24.1.2.2
Parent bin: Solute transport > primary active transport > P-type ATPase superfamily
Child terms with annotated genes: Solute transport > primary active transport > P-type ATPase superfamily > P2 family > P2A-type calcium cation-transporting ATPase (ECA) (3); Solute transport > primary active transport > P-type ATPase superfamily > P2 family > P2B-type calcium cation-transporting ATPase (ACA) (14)
